Metabolic network rhea_ASPFU of Aspergillus fumigatus (strain ATCC MYA-4609 / CBS 101355 / FGSC A1100 / Af293) (Neosartorya fumigata): one group of reactions.

- NAD(+) glycohydrolase: ADP-beta-D-ribose + nicotinamide <=> NAD(+) + H(+) + H2O [generic compartment 1]. Genes: AFUA_6G14470
- galacturonan 1,4-alpha-galacturonidase: [(1->4)-alpha-D-galacturonosyl](n) + H2O <=> [(1->4)-alpha-D-galacturonosyl](n-1) + alpha-D-galacturonate [generic compartment 1]. Genes: AFUA_6G02980 or pgxB or pgxC
- alpha-glucuronidase: D-glucuronate + an alcohol <=> an alpha-D-glucuronoside + H2O [generic compartment 1]. Genes: aguA
- mannosyl-oligosaccharide 1,2-alpha-mannosidase: N(4)-(alpha-D-Man-(1->2)-alpha-D-Man-(1->2)-alpha-D-Man-(1->3)-[alpha-D-Man-(1->2)-alpha-D-Man-(1->3)-[alpha-D-Man-(1->2)-alpha-D-Man-(1->6)]-alpha-D-Man-(1->6)]-beta-D-Man-(1->4)-beta-D-GlcNAc-(1->4)-beta-D-GlcNAc)-L-asparaginyl-[protein] (N-glucan mannose isomer 9A1,2,3B1,2,3) + 4 H2O <=> N(4)-(alpha-D-Man-(1->3)-[alpha-D-Man-(1->3)-[alpha-D-Man-(1->6)]-alpha-D-Man-(1->6)]-beta-D-Man-(1->4)-beta-D-GlcNAc-(1->4)-beta-D-GlcNAc)-L-asparaginyl-[protein] (N-glucan mannose isomer 5A1,2) + 4 beta-D-mannose [generic compartment 1]. Genes: msdS
- mannosyl-oligosaccharide 1,2-alpha-mannosidase: N(4)-(alpha-D-Man-(1->2)-alpha-D-Man-(1->2)-alpha-D-Man-(1->3)-[alpha-D-Man-(1->3)-[alpha-D-Man-(1->2)-alpha-D-Man-(1->6)]-alpha-D-Man-(1->6)]-beta-D-Man-(1->4)-beta-D-GlcNAc-(1->4)-beta-D-GlcNAc)-L-asparaginyl-[protein] (N-glucan mannose isomer 8A1,2,3B1,3) + 3 H2O <=> N(4)-(alpha-D-Man-(1->3)-[alpha-D-Man-(1->3)-[alpha-D-Man-(1->6)]-alpha-D-Man-(1->6)]-beta-D-Man-(1->4)-beta-D-GlcNAc-(1->4)-beta-D-GlcNAc)-L-asparaginyl-[protein] (N-glucan mannose isomer 5A1,2) + 3 beta-D-mannose [generic compartment 1]. Genes: msdS
- NAD(+) glycohydrolase: ADP-D-ribose 2'-phosphate + H(+) + nicotinamide <=> NADP(+) + H2O [generic compartment 1]. Genes: AFUA_6G14470

Group: Hydrolases: glycosylases (EC 3.2)
